One subsystem of 16bestgem Pylaiella littoralis, a genome-scale metabolic model of Pylaiella littoralis: 4 reactions and 25 genes.

1. alpha-D-Glucose 1-phosphate 1,6-phosphomutase
   α-D-glucopyranose 1-phosphate <-> D-glucopyranose 6-phosphate  (cytosol)
   Genes: (P_littoralis_Contig994_13_1 and P_littoralis_Contig15_25_1) or (P_littoralis_Contig605_1_3) or (P_littoralis_Contig161_61_1) or (P_littoralis_Contig449_27_1) or (P_littoralis_Contig10_144_2) or (P_littoralis_Contig605_1_3 and P_littoralis_Contig31_4_1) or (P_littoralis_Contig186_115_1) or (P_littoralis_Contig31_4_1) or (P_littoralis_Contig154_103_1)

2. RXN-761
   ADP-α-D-glucose + D-glucopyranose 6-phosphate -> α,α-trehalose 6-phosphate + ADP + H+  (cytosol)
   Genes: (P_littoralis_Contig643_29_1) or (P_littoralis_Contig143_4_1) or (P_littoralis_Contig312_43_1) or (P_littoralis_Contig37_51_1) or (P_littoralis_Contig194_85_4) or (P_littoralis_Contig471_36_1)

3. Trehalose-6-phosphate phosphohydrolase
   α,α-trehalose 6-phosphate + H2O -> α,α-trehalose + phosphate  (cytosol)
   Genes: (P_littoralis_Contig66_51_1) or (P_littoralis_Contig143_4_1) or (P_littoralis_Contig312_43_1) or (P_littoralis_Contig66_49_33) or (P_littoralis_Contig643_29_1) or (P_littoralis_Contig37_51_1) or (P_littoralis_Contig460_17_6) or (P_littoralis_Contig194_85_4) or (P_littoralis_Contig276_25_1 and P_littoralis_Contig276_36_1) or (P_littoralis_Contig110_54_1) or (P_littoralis_Contig460_17_6 and P_littoralis_Contig312_43_1) or (P_littoralis_Contig1318_6_9 and P_littoralis_Contig32_13_3) or (P_littoralis_Contig66_52_1)

4. RXN-18777
   a (1→4)-α-D-glucan -> a GlgE-glycogen  (cytosol)
   Genes: P_littoralis_Contig487_20_1

Genes: P_littoralis_Contig994_13_1, P_littoralis_Contig15_25_1, P_littoralis_Contig605_1_3, P_littoralis_Contig161_61_1, P_littoralis_Contig449_27_1, P_littoralis_Contig10_144_2, P_littoralis_Contig31_4_1, P_littoralis_Contig186_115_1, P_littoralis_Contig154_103_1, P_littoralis_Contig487_20_1, P_littoralis_Contig643_29_1, P_littoralis_Contig143_4_1, P_littoralis_Contig312_43_1, P_littoralis_Contig37_51_1, P_littoralis_Contig194_85_4, P_littoralis_Contig471_36_1, P_littoralis_Contig66_51_1, P_littoralis_Contig66_49_33, P_littoralis_Contig460_17_6, P_littoralis_Contig276_25_1, P_littoralis_Contig276_36_1, P_littoralis_Contig110_54_1, P_littoralis_Contig1318_6_9, P_littoralis_Contig32_13_3, P_littoralis_Contig66_52_1

Subsystem: glycogen biosynthesis III (from alpha-maltose 1-phosphate)